A KEGG organism pathway
Organism: Blastococcus brunescens (Prokaryotes > Bacteria > Actinomycetota > Blastococcus)
Derived from the reference map by orthology, which does not show that the pathway is active here.

[Reaction sequence 1]
Step 1: L-Aspartate => 4-Phospho-L-aspartate. ATP + L-Aspartate <=> ADP + 4-Phospho-L-aspartate (R00480, EC 2.7.2.4). Catalysed by aspartate kinase: U6N30_00985.
Step 2: 4-Phospho-L-aspartate => L-Aspartate 4-semialdehyde. L-Aspartate 4-semialdehyde + Orthophosphate + NADP+ <=> 4-Phospho-L-aspartate + NADPH + H+ (R02291, EC 1.2.1.11). Catalysed by aspartate-semialdehyde dehydrogenase: U6N30_00990.
Step 3: L-Aspartate 4-semialdehyde <=> L-Homoserine. L-Homoserine + NAD+ <=> L-Aspartate 4-semialdehyde + NADH + H+ (R01773, EC 1.1.1.3). Catalysed by homoserine dehydrogenase: U6N30_22705. Alternatively: L-Homoserine + NADP+ <=> L-Aspartate 4-semialdehyde + NADPH + H+ (R01775, EC 1.1.1.3). Catalysed by homoserine dehydrogenase: U6N30_22705.
Step 4: L-Homoserine => O-Phospho-L-homoserine. ATP + L-Homoserine <=> ADP + O-Phospho-L-homoserine (R01771, EC 2.7.1.39). Catalysed by homoserine kinase: thrB (U6N30_22690).
Step 5: O-Phospho-L-homoserine => L-Threonine. O-Phospho-L-homoserine + H2O <=> L-Threonine + Orthophosphate (R01466, EC 4.2.3.1). Catalysed by threonine synthase: thrC (U6N30_01920), U6N30_30935.

[Reaction sequence 2]
Step 1: 3-Phospho-D-glycerate <=> 3-Phosphonooxypyruvate. 3-Phospho-D-glycerate + NAD+ <=> 3-Phosphonooxypyruvate + NADH + H+ (R01513, EC 1.1.1.95). Catalysed by D-3-phosphoglycerate dehydrogenase / 2-oxoglutarate reductase: U6N30_07315, serA (U6N30_16815), U6N30_22075.
Step 2: 3-Phosphonooxypyruvate <=> O-Phospho-L-serine. O-Phospho-L-serine + 2-Oxoglutarate <=> 3-Phosphonooxypyruvate + L-Glutamate (R04173, EC 2.6.1.52). Catalysed by phosphoserine aminotransferase: serC (U6N30_02300).
Step 3: O-Phospho-L-serine => L-Serine. O-Phospho-L-serine + H2O <=> L-Serine + Orthophosphate (R00582, EC 3.1.3.3). Catalysed by phosphoserine phosphatase: U6N30_01340.

[Reaction sequence 3]
Step 1: L-Serine + L-Homocysteine => L-Cystathionine. L-Serine + L-Homocysteine <=> L-Cystathionine + H2O (R01290, EC 4.2.1.22). Catalysed by cystathionine beta-synthase: U6N30_23095.
Step 2: L-Cystathionine <=> L-Cysteine. L-Cystathionine + H2O <=> L-Cysteine + Ammonia + 2-Oxobutanoate (R01001, EC 4.4.1.1). Catalysed by cystathionine gamma-lyase: U6N30_08500, U6N30_21855.

[Further reactions]
- N,N-Dimethylglycine => Sarcosine. N,N-Dimethylglycine + Tetrahydrofolate + Oxygen <=> Sarcosine + 5,10-Methylenetetrahydrofolate + Hydrogen peroxide (R01564, EC 1.5.3.10). Catalysed by dimethylglycine oxidase: U6N30_19665.
- Sarcosine => Glycine. Sarcosine + H2O + Oxygen <=> Glycine + Formaldehyde + Hydrogen peroxide (R00610, EC 1.5.3.1). Catalysed by sarcosine oxidase: U6N30_19655.
- Dihydrolipoylprotein => Lipoylprotein. Dihydrolipoylprotein + NAD+ <=> Lipoylprotein + NADH + H+ (R03815, EC 1.8.1.4). Catalysed by dihydrolipoyl dehydrogenase: lpdA (U6N30_10665).
- L-Threonine <=> Glycine. L-Threonine <=> Glycine + Acetaldehyde (R00751, EC 4.1.2.48). Catalysed by threonine aldolase: U6N30_11065.
- Glycine <=> Glyoxylate. Glycine + 2-Oxoglutarate <=> Glyoxylate + L-Glutamate (R00372, EC 2.6.1.44). Catalysed by alanine-glyoxylate transaminase / serine-glyoxylate transaminase / serine-pyruvate transaminase: U6N30_12305.
- Glycine <=> L-Allothreonine. L-Allothreonine <=> Glycine + Acetaldehyde (R06171, EC 4.1.2.48). Catalysed by threonine aldolase: U6N30_11065.
- L-Serine <=> Hydroxypyruvate. L-Serine + Pyruvate <=> Hydroxypyruvate + L-Alanine (R00585, EC 2.6.1.51). Catalysed by alanine-glyoxylate transaminase / serine-glyoxylate transaminase / serine-pyruvate transaminase: U6N30_12305.
- L-Serine <=> Glycine. L-Serine + Glyoxylate <=> Hydroxypyruvate + Glycine (R00588, EC 2.6.1.45). Catalysed by alanine-glyoxylate transaminase / serine-glyoxylate transaminase / serine-pyruvate transaminase: U6N30_12305.
- L-Serine => L-Cysteine. L-Serine + Hydrogen sulfide <=> L-Cysteine + H2O (R00891, EC 4.2.1.22). Catalysed by cystathionine beta-synthase: U6N30_23095.
- L-Serine => Phosphatidylserine. CDP-diacylglycerol + L-Serine <=> CMP + Phosphatidylserine (R01800, EC 2.7.8.8). Catalysed by CDP-diacylglycerol---serine O-phosphatidyltransferase: pssA (U6N30_22930).
- L-Serine => L-Tryptophan. L-Serine + Indoleglycerol phosphate <=> L-Tryptophan + D-Glyceraldehyde 3-phosphate + H2O (R02722, EC 4.2.1.20). Catalysed by tryptophan synthase alpha chain: U6N30_11890.
- 2-Phospho-D-glycerate <=> 3-Phospho-D-glycerate (R01518, EC 5.4.2.11). Catalysed by 2,3-bisphosphoglycerate-dependent phosphoglycerate mutase: U6N30_25960.

[Other genes on the map]
- gcvH (U6N30_13685): glycine cleavage system protein GcvH [K02437]

Name of this pathway: Glycine, serine and threonine metabolism - Blastococcus brunescens
KEGG pathway bbrg00260
Class: Metabolism > Amino acid metabolism

[Modules complete in this genome]
- Serine biosynthesis, glycerate-3P => serine (M00020)
- Cysteine biosynthesis, homocysteine + serine => cysteine (M00338)
- Threonine biosynthesis, aspartate => homoserine => threonine (M00018)
